IMP biosynthesis via de novo pathway in Clarias batrachus

Class: Purine metabolism. Proteins placed by automatic annotation (unreviewed entries).

Sub-pathway: 5-amino-1-(5-phospho-D-ribosyl)imidazole from N(2)-formyl-N(1)-(5-phospho-D-ribosyl)glycinamide
Step 2 of 2: phosphoribosylformylglycinamidine cyclo-ligase (EC 6.3.3.1); phosphoribosylamine--glycine ligase (EC 6.3.4.13); phosphoribosylglycinamide formyltransferase 1 (EC 2.1.2.2). Genes: S5UM03
  2-formamido-N(1)-(5-O-phospho-beta-D-ribosyl)acetamidine + ATP = 5-amino-1-(5-phospho-beta-D-ribosyl)imidazole + ADP + phosphate + H(+) [RHEA:23032]
  5-phospho-beta-D-ribosylamine + glycine + ATP = N(1)-(5-phospho-beta-D-ribosyl)glycinamide + ADP + phosphate + H(+) [RHEA:17453]
  N(1)-(5-phospho-beta-D-ribosyl)glycinamide + (6R)-10-formyltetrahydrofolate = N(2)-formyl-N(1)-(5-phospho-beta-D-ribosyl)glycinamide + (6S)-5,6,7,8-tetrahydrofolate + H(+) [RHEA:15053]
